Organism: Quercus lobata
Source: MapMan bin assignment (PLAZA 5.0)

Genes assigned to this bin (9):
- LOC115975208 (feruloyl CoA ortho-hydroxylase F6H1-3-like)
- LOC115975298 (feruloyl CoA ortho-hydroxylase F6H1-3-like)
- LOC115975380 (feruloyl CoA ortho-hydroxylase F6H1-3-like)
- LOC115975550 (feruloyl CoA ortho-hydroxylase F6H1-3-like)
- LOC115975625 (feruloyl CoA ortho-hydroxylase F6H1-3-like)
- LOC115975752 (feruloyl CoA ortho-hydroxylase F6H1-3-like)
- LOC115981027 (feruloyl CoA ortho-hydroxylase F6H1-3-like)
- LOC115982079 (feruloyl CoA ortho-hydroxylase F6H1-2-like)
- LOC115994543 (feruloyl CoA ortho-hydroxylase F6H1-3-like)

MapMan bin: Nutrient uptake > metal homeostasis > iron > chelation-based strategy uptake > iron-mobilizing coumarin biosynthesis > feruloyl-CoA 6-hydroxylase
Identifier: 25.4.2.2.3.1
Parent bin: Nutrient uptake > metal homeostasis > iron > chelation-based strategy uptake > iron-mobilizing coumarin biosynthesis
